Organism: Paraburkholderia sartisoli. Proteins placed by automatic annotation (unreviewed entries).

Member: cysteine desulfurase (EC 2.8.1.7). Genes: iscS (SAMN05192564_1011231, A0A1H4AM58)
  (sulfur carrier)-H + L-cysteine = (sulfur carrier)-SH + L-alanine [RHEA:43892]

Pathway: iron-sulfur cluster biosynthesis (cofactor biosynthesis) in Paraburkholderia sartisoli.
